Viral life cycle - HIV-1 - Mycobacterium avium 104
KEGG pathway mav03250
Organism: Mycobacterium avium 104 (Prokaryotes > Bacteria > Actinomycetota > Mycobacterium)
Projected from a reference pathway through KEGG orthologs, so not all of it need apply to this organism.
Class: Genetic Information Processing > Information processing in viruses

[Genes]
  MAV_0013: peptidyl-prolyl cis-trans isomerase B [K03767; EC 5.2.1.8]
